10093 (GEMsforTrophicLevels): Protein degradation
Organism: Mus pahari
36 reactions and 20 genes.

- albumin + 608 ATP + 1216 H2O -> 608 ADP + 63 alanine + 27 arginine + 17 asparagine + 36 aspartate + 35 cysteine + 62 glutamate + 20 glutamine + 13 glycine + 619 H+ + 16 histidine + 9 isoleucine + 64 leucine + 60 lysine + 7 methionine + 35 phenylalanine + 608 Pi + 24 proline + 28 serine + 29 threonine + 2 tryptophan + 19 tyrosine + 43 valine in the cytosol. HMR_5258, encoded by Alb [MGP_PahariEiJ_G0017165].
- albumin [lysosome] + 608 ATP [lysosome] + 1216 H2O [lysosome] -> 608 ADP [lysosome] + 63 alanine [lysosome] + 27 arginine [lysosome] + 17 asparagine [lysosome] + 36 aspartate [lysosome] + 35 cysteine [lysosome] + 62 glutamate [lysosome] + 20 glutamine [lysosome] + 13 glycine [lysosome] + 619 H+ [cytosol] + 16 histidine [lysosome] + 9 isoleucine [lysosome] + 64 leucine [lysosome] + 60 lysine [lysosome] + 7 methionine [lysosome] + 35 phenylalanine [lysosome] + 608 Pi [lysosome] + 24 proline [lysosome] + 28 serine [lysosome] + 29 threonine [lysosome] + 2 tryptophan [lysosome] + 19 tyrosine [lysosome] + 43 valine [lysosome]. HMR_5259, encoded by Napsa [MGP_PahariEiJ_G0012892] or Ctsc [MGP_PahariEiJ_G0013190] or Tpp1 [MGP_PahariEiJ_G0013454] or Ctsd [MGP_PahariEiJ_G0013917] or Ctsf [MGP_PahariEiJ_G0014017] or Ctsw [MGP_PahariEiJ_G0014049] or Ctsh [MGP_PahariEiJ_G0015383] or LOC110333669 [MGP_PahariEiJ_G0019706] or Ctsa [MGP_PahariEiJ_G0026115] or Ctsz [MGP_PahariEiJ_G0026201] or Ctso [MGP_PahariEiJ_G0026537] or Ctsk [MGP_PahariEiJ_G0026788] or Ctss [MGP_PahariEiJ_G0026789] or Ctse [MGP_PahariEiJ_G0027808] or Lgmn [MGP_PahariEiJ_G0029794] or LOC110325404 [MGP_PahariEiJ_G0030348] or Ctsb [MGP_PahariEiJ_G0030418].
- antichymotrypsin + 422 ATP + 844 H2O -> 422 ADP + 34 alanine + 16 arginine + 19 asparagine + 25 aspartate + 3 cysteine + 29 glutamate + 17 glutamine + 16 glycine + 434 H+ + 9 histidine + 20 isoleucine + 59 leucine + 26 lysine + 14 methionine + 25 phenylalanine + 422 Pi + 16 proline + 30 serine + 29 threonine + 3 tryptophan + 9 tyrosine + 24 valine in the cytosol. HMR_5260, no gene assigned.
- antichymotrypsin + 422 ATP + 844 H2O -> 422 ADP + 34 alanine + 16 arginine + 19 asparagine + 25 aspartate + 3 cysteine + 29 glutamate + 17 glutamine + 16 glycine + 434 H+ + 9 histidine + 20 isoleucine + 59 leucine + 26 lysine + 14 methionine + 25 phenylalanine + 422 Pi + 16 proline + 30 serine + 29 threonine + 3 tryptophan + 9 tyrosine + 24 valine in the lysosome. HMR_5261, encoded by Napsa [MGP_PahariEiJ_G0012892] or Ctsc [MGP_PahariEiJ_G0013190] or Tpp1 [MGP_PahariEiJ_G0013454] or Ctsd [MGP_PahariEiJ_G0013917] or Ctsf [MGP_PahariEiJ_G0014017] or Ctsw [MGP_PahariEiJ_G0014049] or Ctsh [MGP_PahariEiJ_G0015383] or LOC110333669 [MGP_PahariEiJ_G0019706] or Ctsa [MGP_PahariEiJ_G0026115] or Ctsz [MGP_PahariEiJ_G0026201] or Ctso [MGP_PahariEiJ_G0026537] or Ctsk [MGP_PahariEiJ_G0026788] or Ctss [MGP_PahariEiJ_G0026789] or Ctse [MGP_PahariEiJ_G0027808] or Lgmn [MGP_PahariEiJ_G0029794] or LOC110325404 [MGP_PahariEiJ_G0030348] or Ctsb [MGP_PahariEiJ_G0030418].
- antitrypsin + 417 ATP + 834 H2O -> 417 ADP + 26 alanine + 7 arginine + 19 asparagine + 24 aspartate + 3 cysteine + 32 glutamate + 18 glutamine + 24 glycine + 432 H+ + 13 histidine + 20 isoleucine + 51 leucine + 34 lysine + 10 methionine + 27 phenylalanine + 417 Pi + 19 proline + 25 serine + 30 threonine + 3 tryptophan + 6 tyrosine + 27 valine in the cytosol. HMR_5262, no gene assigned.
- antitrypsin + 417 ATP + 834 H2O -> 417 ADP + 26 alanine + 7 arginine + 19 asparagine + 24 aspartate + 3 cysteine + 32 glutamate + 18 glutamine + 24 glycine + 432 H+ + 13 histidine + 20 isoleucine + 51 leucine + 34 lysine + 10 methionine + 27 phenylalanine + 417 Pi + 19 proline + 25 serine + 30 threonine + 3 tryptophan + 6 tyrosine + 27 valine in the lysosome. HMR_5263, encoded by Napsa [MGP_PahariEiJ_G0012892] or Ctsc [MGP_PahariEiJ_G0013190] or Tpp1 [MGP_PahariEiJ_G0013454] or Ctsd [MGP_PahariEiJ_G0013917] or Ctsf [MGP_PahariEiJ_G0014017] or Ctsw [MGP_PahariEiJ_G0014049] or Ctsh [MGP_PahariEiJ_G0015383] or LOC110333669 [MGP_PahariEiJ_G0019706] or Ctsa [MGP_PahariEiJ_G0026115] or Ctsz [MGP_PahariEiJ_G0026201] or Ctso [MGP_PahariEiJ_G0026537] or Ctsk [MGP_PahariEiJ_G0026788] or Ctss [MGP_PahariEiJ_G0026789] or Ctse [MGP_PahariEiJ_G0027808] or Lgmn [MGP_PahariEiJ_G0029794] or LOC110325404 [MGP_PahariEiJ_G0030348] or Ctsb [MGP_PahariEiJ_G0030418].
- apoB100 + 4560 ATP + 9120 H2O -> 4560 ADP + 275 alanine + 150 arginine + 247 asparagine + 233 aspartate + 25 cysteine + 298 glutamate + 230 glutamine + 207 glycine + 4584 H+ + 115 histidine + 285 isoleucine + 533 leucine + 357 lysine + 79 methionine + 224 phenylalanine + 4560 Pi + 171 proline + 392 serine + 300 threonine + 37 tryptophan + 151 tyrosine + 252 valine in the cytosol. HMR_5264, no gene assigned.
- apoB100 + 4560 ATP + 9120 H2O -> 4560 ADP + 275 alanine + 150 arginine + 247 asparagine + 233 aspartate + 25 cysteine + 298 glutamate + 230 glutamine + 207 glycine + 4584 H+ + 115 histidine + 285 isoleucine + 533 leucine + 357 lysine + 79 methionine + 224 phenylalanine + 4560 Pi + 171 proline + 392 serine + 300 threonine + 37 tryptophan + 151 tyrosine + 252 valine in the lysosome. HMR_5265, encoded by Napsa [MGP_PahariEiJ_G0012892] or Ctsc [MGP_PahariEiJ_G0013190] or Tpp1 [MGP_PahariEiJ_G0013454] or Ctsd [MGP_PahariEiJ_G0013917] or Ctsf [MGP_PahariEiJ_G0014017] or Ctsw [MGP_PahariEiJ_G0014049] or Ctsh [MGP_PahariEiJ_G0015383] or LOC110333669 [MGP_PahariEiJ_G0019706] or Ctsa [MGP_PahariEiJ_G0026115] or Ctsz [MGP_PahariEiJ_G0026201] or Ctso [MGP_PahariEiJ_G0026537] or Ctsk [MGP_PahariEiJ_G0026788] or Ctss [MGP_PahariEiJ_G0026789] or Ctse [MGP_PahariEiJ_G0027808] or Lgmn [MGP_PahariEiJ_G0029794] or LOC110325404 [MGP_PahariEiJ_G0030348] or Ctsb [MGP_PahariEiJ_G0030418].
- apo-[ACP] + 123 ATP + 246 H2O -> 123 ADP + 11 alanine + 9 arginine + asparagine + 8 aspartate + 2 cysteine + 5 glutamate + 7 glutamine + 6 glycine + 123 H+ + histidine + 4 isoleucine + 20 leucine + 4 lysine + 5 methionine + 3 phenylalanine + 123 Pi + 9 proline + 8 serine + 6 threonine + 4 tyrosine + 11 valine in the cytosol. HMR_5266, no gene assigned.
- 86 ATP + 172 H2O + mitoApo-[ACP] -> 86 ADP + 3 alanine + arginine + asparagine + 13 aspartate + cysteine + 9 glutamate + 3 glutamine + 3 glycine + 100 H+ + histidine + 8 isoleucine + 10 leucine + 7 lysine + 5 methionine + 3 phenylalanine + 86 Pi + 5 proline + 3 serine + threonine + 4 tyrosine + 6 valine in the mitochondria. HMR_5267, no gene assigned.
- apoC1 + 82 ATP + 164 H2O -> 82 ADP + 5 alanine + 4 arginine + asparagine + 4 aspartate + 8 glutamate + 3 glutamine + 3 glycine + 81 H+ + 4 isoleucine + 12 leucine + 9 lysine + 2 methionine + 4 phenylalanine + 82 Pi + 4 proline + 9 serine + 3 threonine + tryptophan + 7 valine in the cytosol. HMR_5268, no gene assigned.
- apoC2 + 100 ATP + 200 H2O -> 100 ADP + 7 alanine + 2 arginine + asparagine + 4 aspartate + 8 glutamate + 8 glutamine + 5 glycine + 104 H+ + isoleucine + 15 leucine + 6 lysine + 3 methionine + 4 phenylalanine + 100 Pi + 5 proline + 9 serine + 10 threonine + tryptophan + 5 tyrosine + 7 valine in the cytosol. HMR_5269, no gene assigned.
- apoC3 + 98 ATP + 196 H2O -> 98 ADP + 15 alanine + 4 arginine + 7 aspartate + 5 glutamate + 6 glutamine + 3 glycine + 100 H+ + histidine + 11 leucine + 6 lysine + 3 methionine + 4 phenylalanine + 98 Pi + 3 proline + 12 serine + 5 threonine + 3 tryptophan + 2 tyrosine + 9 valine in the cytosol. HMR_5270, no gene assigned.
- 2673 ATP + fibrinogen + 5346 H2O -> 2673 ADP + 134 alanine + 134 arginine + 138 asparagine + 176 aspartate + 48 cysteine + 186 glutamate + 110 glutamine + 262 glycine + 2747 H+ + 62 histidine + 104 isoleucine + 166 leucine + 154 lysine + 48 methionine + 98 phenylalanine + 2673 Pi + 114 proline + 278 serine + 182 threonine + 60 tryptophan + 98 tyrosine + 122 valine in the cytosol. HMR_5271, no gene assigned.
- 2673 ATP + fibrinogen + 5346 H2O -> 2673 ADP + 134 alanine + 134 arginine + 138 asparagine + 176 aspartate + 48 cysteine + 186 glutamate + 110 glutamine + 262 glycine + 2747 H+ + 62 histidine + 104 isoleucine + 166 leucine + 154 lysine + 48 methionine + 98 phenylalanine + 2673 Pi + 114 proline + 278 serine + 182 threonine + 60 tryptophan + 98 tyrosine + 122 valine in the lysosome. HMR_5272, encoded by Napsa [MGP_PahariEiJ_G0012892] or Ctsc [MGP_PahariEiJ_G0013190] or Tpp1 [MGP_PahariEiJ_G0013454] or Ctsd [MGP_PahariEiJ_G0013917] or Ctsf [MGP_PahariEiJ_G0014017] or Ctsw [MGP_PahariEiJ_G0014049] or Ctsh [MGP_PahariEiJ_G0015383] or LOC110333669 [MGP_PahariEiJ_G0019706] or Ctsa [MGP_PahariEiJ_G0026115] or Ctsz [MGP_PahariEiJ_G0026201] or Ctso [MGP_PahariEiJ_G0026537] or Ctsk [MGP_PahariEiJ_G0026788] or Ctss [MGP_PahariEiJ_G0026789] or Ctse [MGP_PahariEiJ_G0027808] or Lgmn [MGP_PahariEiJ_G0029794] or LOC110325404 [MGP_PahariEiJ_G0030348] or Ctsb [MGP_PahariEiJ_G0030418].
- 405 ATP + 810 H2O + haptoglobin -> 405 ADP + 30 alanine + 9 arginine + 21 asparagine + 25 aspartate + 12 cysteine + 25 glutamate + 17 glutamine + 31 glycine + 411 H+ + 13 histidine + 18 isoleucine + 31 leucine + 35 lysine + 5 methionine + 8 phenylalanine + 405 Pi + 21 proline + 18 serine + 22 threonine + 8 tryptophan + 21 tyrosine + 36 valine in the cytosol. HMR_5273, no gene assigned.
- 405 ATP + 810 H2O + haptoglobin -> 405 ADP + 30 alanine + 9 arginine + 21 asparagine + 25 aspartate + 12 cysteine + 25 glutamate + 17 glutamine + 31 glycine + 411 H+ + 13 histidine + 18 isoleucine + 31 leucine + 35 lysine + 5 methionine + 8 phenylalanine + 405 Pi + 21 proline + 18 serine + 22 threonine + 8 tryptophan + 21 tyrosine + 36 valine in the lysosome. HMR_5274, encoded by Napsa [MGP_PahariEiJ_G0012892] or Ctsc [MGP_PahariEiJ_G0013190] or Tpp1 [MGP_PahariEiJ_G0013454] or Ctsd [MGP_PahariEiJ_G0013917] or Ctsf [MGP_PahariEiJ_G0014017] or Ctsw [MGP_PahariEiJ_G0014049] or Ctsh [MGP_PahariEiJ_G0015383] or LOC110333669 [MGP_PahariEiJ_G0019706] or Ctsa [MGP_PahariEiJ_G0026115] or Ctsz [MGP_PahariEiJ_G0026201] or Ctso [MGP_PahariEiJ_G0026537] or Ctsk [MGP_PahariEiJ_G0026788] or Ctss [MGP_PahariEiJ_G0026789] or Ctse [MGP_PahariEiJ_G0027808] or Lgmn [MGP_PahariEiJ_G0029794] or LOC110325404 [MGP_PahariEiJ_G0030348] or Ctsb [MGP_PahariEiJ_G0030418].
- 809 ATP + 1618 H2O + plasminogen -> 809 ADP + 37 alanine + 42 arginine + 40 asparagine + 36 aspartate + 48 cysteine + 56 glutamate + 31 glutamine + 62 glycine + 810 H+ + 24 histidine + 22 isoleucine + 48 leucine + 49 lysine + 11 methionine + 21 phenylalanine + 809 Pi + 69 proline + 56 serine + 61 threonine + 19 tryptophan + 30 tyrosine + 48 valine in the cytosol. HMR_5275, no gene assigned.
- 809 ATP + 1618 H2O + plasminogen -> 809 ADP + 37 alanine + 42 arginine + 40 asparagine + 36 aspartate + 48 cysteine + 56 glutamate + 31 glutamine + 62 glycine + 810 H+ + 24 histidine + 22 isoleucine + 48 leucine + 49 lysine + 11 methionine + 21 phenylalanine + 809 Pi + 69 proline + 56 serine + 61 threonine + 19 tryptophan + 30 tyrosine + 48 valine in the lysosome. HMR_5276, encoded by Napsa [MGP_PahariEiJ_G0012892] or Ctsc [MGP_PahariEiJ_G0013190] or Tpp1 [MGP_PahariEiJ_G0013454] or Ctsd [MGP_PahariEiJ_G0013917] or Ctsf [MGP_PahariEiJ_G0014017] or Ctsw [MGP_PahariEiJ_G0014049] or Ctsh [MGP_PahariEiJ_G0015383] or LOC110333669 [MGP_PahariEiJ_G0019706] or Ctsa [MGP_PahariEiJ_G0026115] or Ctsz [MGP_PahariEiJ_G0026201] or Ctso [MGP_PahariEiJ_G0026537] or Ctsk [MGP_PahariEiJ_G0026788] or Ctss [MGP_PahariEiJ_G0026789] or Ctse [MGP_PahariEiJ_G0027808] or Lgmn [MGP_PahariEiJ_G0029794] or LOC110325404 [MGP_PahariEiJ_G0030348] or Ctsb [MGP_PahariEiJ_G0030418].
- 621 ATP + 1242 H2O + prothrombin -> 621 ADP + 42 alanine + 44 arginine + 25 asparagine + 35 aspartate + 26 cysteine + 51 glutamate + 26 glutamine + 49 glycine + 634 H+ + 13 histidine + 22 isoleucine + 51 leucine + 29 lysine + 9 methionine + 21 phenylalanine + 621 Pi + 33 proline + 38 serine + 36 threonine + 14 tryptophan + 21 tyrosine + 37 valine in the cytosol. HMR_5277, no gene assigned.
- 621 ATP + 1242 H2O + prothrombin -> 621 ADP + 42 alanine + 44 arginine + 25 asparagine + 35 aspartate + 26 cysteine + 51 glutamate + 26 glutamine + 49 glycine + 634 H+ + 13 histidine + 22 isoleucine + 51 leucine + 29 lysine + 9 methionine + 21 phenylalanine + 621 Pi + 33 proline + 38 serine + 36 threonine + 14 tryptophan + 21 tyrosine + 37 valine in the lysosome. HMR_5278, encoded by Napsa [MGP_PahariEiJ_G0012892] or Ctsc [MGP_PahariEiJ_G0013190] or Tpp1 [MGP_PahariEiJ_G0013454] or Ctsd [MGP_PahariEiJ_G0013917] or Ctsf [MGP_PahariEiJ_G0014017] or Ctsw [MGP_PahariEiJ_G0014049] or Ctsh [MGP_PahariEiJ_G0015383] or LOC110333669 [MGP_PahariEiJ_G0019706] or Ctsa [MGP_PahariEiJ_G0026115] or Ctsz [MGP_PahariEiJ_G0026201] or Ctso [MGP_PahariEiJ_G0026537] or Ctsk [MGP_PahariEiJ_G0026788] or Ctss [MGP_PahariEiJ_G0026789] or Ctse [MGP_PahariEiJ_G0027808] or Lgmn [MGP_PahariEiJ_G0029794] or LOC110325404 [MGP_PahariEiJ_G0030348] or Ctsb [MGP_PahariEiJ_G0030418].
- [apotransferin] + 697 ATP + 1394 H2O -> 697 ADP + 61 alanine + 27 arginine + 34 asparagine + 45 aspartate + 40 cysteine + 42 glutamate + 17 glutamine + 52 glycine + 699 H+ + 19 histidine + 15 isoleucine + 65 leucine + 58 lysine + 10 methionine + 28 phenylalanine + 697 Pi + 32 proline + 41 serine + 30 threonine + 8 tryptophan + 26 tyrosine + 48 valine in the cytosol. HMR_5279, no gene assigned.
- [apotransferin] + 697 ATP + 1394 H2O -> 697 ADP + 61 alanine + 27 arginine + 34 asparagine + 45 aspartate + 40 cysteine + 42 glutamate + 17 glutamine + 52 glycine + 699 H+ + 19 histidine + 15 isoleucine + 65 leucine + 58 lysine + 10 methionine + 28 phenylalanine + 697 Pi + 32 proline + 41 serine + 30 threonine + 8 tryptophan + 26 tyrosine + 48 valine in the lysosome. HMR_5280, encoded by Napsa [MGP_PahariEiJ_G0012892] or Ctsc [MGP_PahariEiJ_G0013190] or Tpp1 [MGP_PahariEiJ_G0013454] or Ctsd [MGP_PahariEiJ_G0013917] or Ctsf [MGP_PahariEiJ_G0014017] or Ctsw [MGP_PahariEiJ_G0014049] or Ctsh [MGP_PahariEiJ_G0015383] or LOC110333669 [MGP_PahariEiJ_G0019706] or Ctsa [MGP_PahariEiJ_G0026115] or Ctsz [MGP_PahariEiJ_G0026201] or Ctso [MGP_PahariEiJ_G0026537] or Ctsk [MGP_PahariEiJ_G0026788] or Ctss [MGP_PahariEiJ_G0026789] or Ctse [MGP_PahariEiJ_G0027808] or Lgmn [MGP_PahariEiJ_G0029794] or LOC110325404 [MGP_PahariEiJ_G0030348] or Ctsb [MGP_PahariEiJ_G0030418].
- apoE + 316 ATP + 632 H2O -> 316 ADP + 39 alanine + 34 arginine + asparagine + 11 aspartate + 2 cysteine + 40 glutamate + 32 glutamine + 18 glycine + 320 H+ + 2 histidine + 2 isoleucine + 41 leucine + 13 lysine + 8 methionine + 4 phenylalanine + 316 Pi + 8 proline + 14 serine + 12 threonine + 8 tryptophan + 4 tyrosine + 24 valine in the cytosol. HMR_5281, no gene assigned.
- apoE + 316 ATP + 632 H2O -> 316 ADP + 39 alanine + 34 arginine + asparagine + 11 aspartate + 2 cysteine + 40 glutamate + 32 glutamine + 18 glycine + 320 H+ + 2 histidine + 2 isoleucine + 41 leucine + 13 lysine + 8 methionine + 4 phenylalanine + 316 Pi + 8 proline + 14 serine + 12 threonine + 8 tryptophan + 4 tyrosine + 24 valine in the lysosome. HMR_5282, encoded by Napsa [MGP_PahariEiJ_G0012892] or Ctsc [MGP_PahariEiJ_G0013190] or Tpp1 [MGP_PahariEiJ_G0013454] or Ctsd [MGP_PahariEiJ_G0013917] or Ctsf [MGP_PahariEiJ_G0014017] or Ctsw [MGP_PahariEiJ_G0014049] or Ctsh [MGP_PahariEiJ_G0015383] or LOC110333669 [MGP_PahariEiJ_G0019706] or Ctsa [MGP_PahariEiJ_G0026115] or Ctsz [MGP_PahariEiJ_G0026201] or Ctso [MGP_PahariEiJ_G0026537] or Ctsk [MGP_PahariEiJ_G0026788] or Ctss [MGP_PahariEiJ_G0026789] or Ctse [MGP_PahariEiJ_G0027808] or Lgmn [MGP_PahariEiJ_G0029794] or LOC110325404 [MGP_PahariEiJ_G0030348] or Ctsb [MGP_PahariEiJ_G0030418].
- apoA1 + 266 ATP + 532 H2O -> 266 ADP + 23 alanine + 17 arginine + 5 asparagine + 16 aspartate + 30 glutamate + 19 glutamine + 11 glycine + 273 H+ + 6 histidine + 41 leucine + 22 lysine + 4 methionine + 8 phenylalanine + 266 Pi + 10 proline + 16 serine + 12 threonine + 5 tryptophan + 7 tyrosine + 15 valine in the cytosol. HMR_5283, no gene assigned.
- apoA1 + 266 ATP + 532 H2O -> 266 ADP + 23 alanine + 17 arginine + 5 asparagine + 16 aspartate + 30 glutamate + 19 glutamine + 11 glycine + 273 H+ + 6 histidine + 41 leucine + 22 lysine + 4 methionine + 8 phenylalanine + 266 Pi + 10 proline + 16 serine + 12 threonine + 5 tryptophan + 7 tyrosine + 15 valine in the lysosome. HMR_5284, encoded by Napsa [MGP_PahariEiJ_G0012892] or Ctsc [MGP_PahariEiJ_G0013190] or Tpp1 [MGP_PahariEiJ_G0013454] or Ctsd [MGP_PahariEiJ_G0013917] or Ctsf [MGP_PahariEiJ_G0014017] or Ctsw [MGP_PahariEiJ_G0014049] or Ctsh [MGP_PahariEiJ_G0015383] or LOC110333669 [MGP_PahariEiJ_G0019706] or Ctsa [MGP_PahariEiJ_G0026115] or Ctsz [MGP_PahariEiJ_G0026201] or Ctso [MGP_PahariEiJ_G0026537] or Ctsk [MGP_PahariEiJ_G0026788] or Ctss [MGP_PahariEiJ_G0026789] or Ctse [MGP_PahariEiJ_G0027808] or Lgmn [MGP_PahariEiJ_G0029794] or LOC110325404 [MGP_PahariEiJ_G0030348] or Ctsb [MGP_PahariEiJ_G0030418].
- 284 ATP + 568 H2O + STAR -> 284 ADP + 21 alanine + 20 arginine + 11 asparagine + 10 aspartate + 5 cysteine + 22 glutamate + 17 glutamine + 21 glycine + 277 H+ + 6 histidine + 10 isoleucine + 31 leucine + 19 lysine + 12 methionine + 6 phenylalanine + 284 Pi + 12 proline + 20 serine + 12 threonine + 5 tryptophan + 4 tyrosine + 21 valine in the lysosome. HMR_5285, encoded by Napsa [MGP_PahariEiJ_G0012892] or Ctsc [MGP_PahariEiJ_G0013190] or Tpp1 [MGP_PahariEiJ_G0013454] or Ctsd [MGP_PahariEiJ_G0013917] or Ctsf [MGP_PahariEiJ_G0014017] or Ctsw [MGP_PahariEiJ_G0014049] or Ctsh [MGP_PahariEiJ_G0015383] or LOC110333669 [MGP_PahariEiJ_G0019706] or Ctsa [MGP_PahariEiJ_G0026115] or Ctsz [MGP_PahariEiJ_G0026201] or Ctso [MGP_PahariEiJ_G0026537] or Ctsk [MGP_PahariEiJ_G0026788] or Ctss [MGP_PahariEiJ_G0026789] or Ctse [MGP_PahariEiJ_G0027808] or Lgmn [MGP_PahariEiJ_G0029794] or LOC110325404 [MGP_PahariEiJ_G0030348] or Ctsb [MGP_PahariEiJ_G0030418].
- 192 ATP + GM2A + 384 H2O -> 192 ADP + 10 alanine + 4 arginine + 3 asparagine + 9 aspartate + 8 cysteine + 11 glutamate + 4 glutamine + 13 glycine + 197 H+ + 3 histidine + 12 isoleucine + 28 leucine + 11 lysine + 4 methionine + 5 phenylalanine + 192 Pi + 19 proline + 20 serine + 10 threonine + 3 tryptophan + 4 tyrosine + 12 valine in the lysosome. HMR_5286, encoded by Napsa [MGP_PahariEiJ_G0012892] or Ctsc [MGP_PahariEiJ_G0013190] or Tpp1 [MGP_PahariEiJ_G0013454] or Ctsd [MGP_PahariEiJ_G0013917] or Ctsf [MGP_PahariEiJ_G0014017] or Ctsw [MGP_PahariEiJ_G0014049] or Ctsh [MGP_PahariEiJ_G0015383] or LOC110333669 [MGP_PahariEiJ_G0019706] or Ctsa [MGP_PahariEiJ_G0026115] or Ctsz [MGP_PahariEiJ_G0026201] or Ctso [MGP_PahariEiJ_G0026537] or Ctsk [MGP_PahariEiJ_G0026788] or Ctss [MGP_PahariEiJ_G0026789] or Ctse [MGP_PahariEiJ_G0027808] or Lgmn [MGP_PahariEiJ_G0029794] or LOC110325404 [MGP_PahariEiJ_G0030348] or Ctsb [MGP_PahariEiJ_G0030418].
- apocytochrome-C + 324 ATP + 648 H2O -> 324 ADP + 38 alanine + 23 arginine + 5 asparagine + 14 aspartate + 6 cysteine + 15 glutamate + 7 glutamine + 28 glycine + 316 H+ + 10 histidine + 6 isoleucine + 37 leucine + 14 lysine + 14 methionine + 10 phenylalanine + 324 Pi + 26 proline + 25 serine + 10 threonine + 3 tryptophan + 14 tyrosine + 20 valine in the lysosome. HMR_5287, encoded by Napsa [MGP_PahariEiJ_G0012892] or Ctsc [MGP_PahariEiJ_G0013190] or Tpp1 [MGP_PahariEiJ_G0013454] or Ctsd [MGP_PahariEiJ_G0013917] or Ctsf [MGP_PahariEiJ_G0014017] or Ctsw [MGP_PahariEiJ_G0014049] or Ctsh [MGP_PahariEiJ_G0015383] or LOC110333669 [MGP_PahariEiJ_G0019706] or Ctsa [MGP_PahariEiJ_G0026115] or Ctsz [MGP_PahariEiJ_G0026201] or Ctso [MGP_PahariEiJ_G0026537] or Ctsk [MGP_PahariEiJ_G0026788] or Ctss [MGP_PahariEiJ_G0026789] or Ctse [MGP_PahariEiJ_G0027808] or Lgmn [MGP_PahariEiJ_G0029794] or LOC110325404 [MGP_PahariEiJ_G0030348] or Ctsb [MGP_PahariEiJ_G0030418].
- 349 ATP + glycogenin + 698 H2O -> 349 ADP + 22 alanine + 12 arginine + 12 asparagine + 26 aspartate + 6 cysteine + 15 glutamate + 14 glutamine + 18 glycine + 360 H+ + 9 histidine + 12 isoleucine + 39 leucine + 18 lysine + 8 methionine + 20 phenylalanine + 349 Pi + 15 proline + 31 serine + 25 threonine + 7 tryptophan + 13 tyrosine + 28 valine in the cytosol. HMR_5288 (EC 4.2.1.134), encoded by Hacd2 [MGP_PahariEiJ_G0016402] or Hacd1 [MGP_PahariEiJ_G0024647]. PMID 10395894, 10721716, 15489334, 8602861, 8661012.
- 467 ATP + 934 H2O + PPARA -> 467 ADP + 31 alanine + 19 arginine + 19 asparagine + 27 aspartate + 19 cysteine + 34 glutamate + 16 glutamine + 28 glycine + 476 H+ + 13 histidine + 29 isoleucine + 47 leucine + 33 lysine + 15 methionine + 22 phenylalanine + 467 Pi + 20 proline + 37 serine + 18 threonine + 14 tyrosine + 27 valine in the lysosome. HMR_5289, encoded by Napsa [MGP_PahariEiJ_G0012892] or Ctsc [MGP_PahariEiJ_G0013190] or Tpp1 [MGP_PahariEiJ_G0013454] or Ctsd [MGP_PahariEiJ_G0013917] or Ctsf [MGP_PahariEiJ_G0014017] or Ctsw [MGP_PahariEiJ_G0014049] or Ctsh [MGP_PahariEiJ_G0015383] or LOC110333669 [MGP_PahariEiJ_G0019706] or Ctsa [MGP_PahariEiJ_G0026115] or Ctsz [MGP_PahariEiJ_G0026201] or Ctso [MGP_PahariEiJ_G0026537] or Ctsk [MGP_PahariEiJ_G0026788] or Ctss [MGP_PahariEiJ_G0026789] or Ctse [MGP_PahariEiJ_G0027808] or Lgmn [MGP_PahariEiJ_G0029794] or LOC110325404 [MGP_PahariEiJ_G0030348] or Ctsb [MGP_PahariEiJ_G0030418].
- apoB48 + 4562 ATP + 9124 H2O -> 4562 ADP + 276 alanine + 150 arginine + 245 asparagine + 234 aspartate + 24 cysteine + 297 glutamate + 231 glutamine + 207 glycine + 4587 H+ + 114 histidine + 287 isoleucine + 536 leucine + 356 lysine + 79 methionine + 224 phenylalanine + 4562 Pi + 171 proline + 393 serine + 299 threonine + 37 tryptophan + 153 tyrosine + 250 valine in the lysosome. HMR_5290, encoded by Napsa [MGP_PahariEiJ_G0012892] or Ctsc [MGP_PahariEiJ_G0013190] or Tpp1 [MGP_PahariEiJ_G0013454] or Ctsd [MGP_PahariEiJ_G0013917] or Ctsf [MGP_PahariEiJ_G0014017] or Ctsw [MGP_PahariEiJ_G0014049] or Ctsh [MGP_PahariEiJ_G0015383] or LOC110333669 [MGP_PahariEiJ_G0019706] or Ctsa [MGP_PahariEiJ_G0026115] or Ctsz [MGP_PahariEiJ_G0026201] or Ctso [MGP_PahariEiJ_G0026537] or Ctsk [MGP_PahariEiJ_G0026788] or Ctss [MGP_PahariEiJ_G0026789] or Ctse [MGP_PahariEiJ_G0027808] or Lgmn [MGP_PahariEiJ_G0029794] or LOC110325404 [MGP_PahariEiJ_G0030348] or Ctsb [MGP_PahariEiJ_G0030418].
- 474 ATP + 948 H2O + LPL -> 474 ADP + 34 alanine + 22 arginine + 20 asparagine + 22 aspartate + 10 cysteine + 31 glutamate + 13 glutamine + 32 glycine + 470 H+ + 16 histidine + 25 isoleucine + 38 leucine + 35 lysine + 7 methionine + 21 phenylalanine + 474 Pi + 20 proline + 43 serine + 25 threonine + 9 tryptophan + 17 tyrosine + 35 valine in the lysosome. HMR_5291, no gene assigned.
- 104 ATP + 208 H2O + thioredoxin -> 104 ADP + 8 alanine + 3 asparagine + 7 aspartate + 5 cysteine + 10 glutamate + 5 glutamine + 5 glycine + 109 H+ + histidine + 4 isoleucine + 6 leucine + 12 lysine + 3 methionine + 9 phenylalanine + 104 Pi + 3 proline + 7 serine + 4 threonine + tryptophan + tyrosine + 11 valine in the cytosol. HMR_9817, no gene assigned.
- 165 ATP + 330 H2O + mitothioredoxin -> 165 ADP + 11 alanine + 9 arginine + 4 asparagine + 12 aspartate + 3 cysteine + 6 glutamate + 10 glutamine + 10 glycine + 163 H+ + 3 histidine + 9 isoleucine + 15 leucine + 11 lysine + 4 methionine + 6 phenylalanine + 165 Pi + 12 proline + 8 serine + 12 threonine + 2 tryptophan + 2 tyrosine + 17 valine in the cytosol. HMR_9818, no gene assigned.